Organism: Candidatus Melainabacteria bacterium, genome GCA_016699165.1 (Other_Bacteria); 1 of 4 orthologous groups of one pathway present.

- Hia, Type Vc autotransporter adhesin, Ata/Hia family (COG5295): IPG59_01445 (QQR58181.1, 482 aa)
Not found in this genome: FhaC (COG2831), TamB (COG2911), EstA (COG5571)

Pathway or system: Type V secretion system.
